AGORA2 Eubacterium ventriosum ATCC 27560: Nucleotide interconversion
Organism: Eubacterium ventriosum ATCC 27560
38 reactions and 22 genes.

- AMP + ATP <=> 2 ADP in the cytosol. Adenylate Kinase (EC 2.7.4.3), encoded by 411463.4.1580_17.peg. Rhea 12976; KEGG R00127; MetaNetX MNXR95450.
- AMP + dTTP <=> ADP + dTDP in the cytosol. adenylate kinase (dTTP), encoded by 411463.4.1580_17.peg.
- AMP + GTP <=> ADP + GDP in the cytosol. Adentylate Kinase (GTP) (EC 2.7.4.10, 2.7.4.4), encoded by 411463.4.1580_17.peg. MetaNetX MNXR95452.
- ADPribose + H2O => AMP + 2 H+ + alpha-D-Ribose 5-phosphate in the cytosol. ADPribose Diphosphatase (EC 3.6.1.13), encoded by 411463.4.peg.1888 or 411463.4.peg.278. MetaNetX MNXR95480.
- L-aspartate + GTP + IMP => N6-(1,2-Dicarboxyethyl)-AMP + GDP + 2 H+ + phosphate in the cytosol. Adenylosuccinate Synthase (EC 6.3.4.4), encoded by 411463.4.1319.peg. Rhea 15756; KEGG R01135; MetaNetX MNXR95495.
- H2O + adenosine 3,5-bismonophosphate(4-) => AMP + phosphate in the cytosol. 3, 5-Bisphosphate Nucleotidase (EC 3.1.3.7, 3.1.3.97), no gene assigned. Rhea 10043; KEGG R00188; MetaNetX MNXR96321.
- ATP + Ammonium + UTP => ADP + CTP + 2 H+ + phosphate in the cytosol. CTP Synthase (NH3) (EC 6.3.4.2), encoded by 411463.4.peg.207. Rhea 16600; KEGG R00571; MetaNetX MNXR96944.
- AMP + CTP <=> ADP + CDP in the cytosol. adenylate kinase (CTP), encoded by 411463.4.1580_17.peg.
- ATP + CMP <=> ADP + CDP in the cytosol. Cytidylate Kinase (CMP) (EC 2.7.4.14, 2.7.4.25), encoded by 411463.4.peg.1869 or 411463.4.peg.2344 or 411463.4.peg.291 or 411463.4.peg.503. Rhea 11603; KEGG R00512; MetaNetX MNXR97047.
- CTP + Reduced thioredoxin => dCTP + H2O + Oxidized thioredoxin in the cytosol. ribonucleoside-triphosphate reductase (CTP) (EC 1.17.4.2), encoded by 411463.4.peg.1528 and 411463.4.peg.1529. KEGG R02022; MetaNetX MNXR104076.
- AMP + dCTP <=> ADP + dCDP in the cytosol. adenylate kinase (dCTP), encoded by 411463.4.1580_17.peg.
- ATP + dCMP <=> ADP + dCDP in the cytosol. Cytidylate Kinase (dCMP) (EC 2.7.4.13, 2.7.4.14, 2.7.4.25), encoded by 411463.4.peg.1869 or 411463.4.peg.2344 or 411463.4.peg.291 or 411463.4.peg.503. Rhea 25097; KEGG R01665; MetaNetX MNXR97053.
- ATP + Cytidine => ADP + CMP + H+ in the cytosol. ATPcytidine 5-Phosphotransferase (EC 2.7.1.213, 2.7.1.48), encoded by 411463.4.peg.376. Rhea 24677; KEGG R00513; MetaNetX MNXR97041.
- Cytidine + GTP => CMP + GDP + H+ in the cytosol. cytidine kinase (GTP) (EC 2.7.1.213, 2.7.1.48), encoded by 411463.4.peg.376. Rhea 28165; KEGG R00517; MetaNetX MNXR97042.
- Cytidine + ITP(3-) => CMP + H+ + IDP(3-) in the cytosol. ITPcytidine 5-phosphotransferase (EC 2.7.4.14), encoded by 411463.4.peg.1869 or 411463.4.peg.2344 or 411463.4.peg.291 or 411463.4.peg.503. MetaNetX MNXR73711.
- Cytidine + UTP => CMP + H+ + UDP in the cytosol. UTPcytidine 5-phosphotransferase (EC 2.7.1.48), encoded by 411463.4.peg.376. MetaNetX MNXR73672.
- ATP + dGMP <=> ADP + dGDP in the cytosol. Deoxyguanylate Kinase (dGMP:ATP) (EC 2.7.4.12, 2.7.4.13, 2.7.4.8), encoded by 411463.4.peg.1455 or 411463.4.peg.1898. Rhea 12700; KEGG R02090; MetaNetX MNXR97320.
- AMP + dGTP <=> ADP + dGDP in the cytosol. adenylate kinase (dGTP), encoded by 411463.4.1580_17.peg.
- Deoxyuridine + phosphate <=> 2-Deoxy-D-ribose 1-phosphate + uracil in the cytosol. Deoxyuridine Phosphorylase (EC 2.4.2.1, 2.4.2.2, 2.4.2.3, 2.4.2.4), encoded by 411463.4.peg.380. Rhea 22827; KEGG R02484; MetaNetX MNXR97818.
- H2O + IMP + NAD+ => H+ + NADH + Xanthosine 5-phosphate in the cytosol. IMP Dehydrogenase (EC 1.1.1.205), encoded by 411463.4.1144_19.peg. Rhea 11711; KEGG R01130; MetaNetX MNXR100830.
- ATP + L-glutamine + H2O + Xanthosine 5-phosphate => AMP + L-glutamate + GMP + 2 H+ + Diphosphate in the cytosol. GMP Synthase (EC 6.3.5.2), encoded by 411463.4.240_17.peg or 411463.4.362_17.peg. Rhea 11683; KEGG R01231; MetaNetX MNXR100384.
- ATP + GMP <=> ADP + GDP in the cytosol. Guanylate Kinase (GMP:ATP) (EC 2.7.4.8), encoded by 411463.4.peg.1455 or 411463.4.peg.1898. Rhea 20783; KEGG R00332; MetaNetX MNXR100144.
- dATP + GMP <=> dADP + GDP in the cytosol. guanylate kinase (GMPdATP) (EC 2.7.4.8), encoded by 411463.4.peg.1455 or 411463.4.peg.1898. MetaNetX MNXR69139.
- AMP + dATP <=> ADP + dADP in the cytosol. adenylate kinase (dATP), encoded by 411463.4.1580_17.peg.
- ATP + dAMP(2-) <=> ADP + dADP in the cytosol. ATP:AMP Phosphotransferase Ec:2.7.4.11, encoded by 411463.4.peg.1580. MetaNetX MNXR68634.
- Adenosine + phosphate <=> Adenine + alpha-D-Ribose 1-phosphate in the cytosol. Purine-Nucleoside Phosphorylase (Adenosine) (EC 2.4.2.1), encoded by 411463.4.peg.380. Rhea 27645; KEGG R01561; MetaNetX MNXR103343.
- phosphate + xanthosine <=> alpha-D-Ribose 1-phosphate + Xanthine in the cytosol. Purine-Nucleoside Phosphorylase (Xanthosine) (EC 2.4.2.-, 2.4.2.1), encoded by 411463.4.peg.380. Rhea 27641; KEGG R02297; MetaNetX MNXR103349.
- ATP + Reduced thioredoxin => dATP + H2O + Oxidized thioredoxin in the cytosol. ribonucleoside-triphosphate reductase (ATP) (EC 1.17.4.2), encoded by 411463.4.peg.1528 and 411463.4.peg.1529. KEGG R02014; MetaNetX MNXR104070.
- GTP + Reduced thioredoxin => dGTP + H2O + Oxidized thioredoxin in the cytosol. ribonucleoside-triphosphate reductase (GTP) (EC 1.17.4.2), encoded by 411463.4.peg.1528 and 411463.4.peg.1529. KEGG R02020; MetaNetX MNXR104073.
- dGTP + H2O => Deoxyguanosine + triphosphate(5-) in the cytosol. Nucleoside triphosphate tripolyhydrolase (EC 3.1.5.1), encoded by 411463.4.peg.373. MetaNetX MNXR69563.
- AMP + triphosphate(5-) <=> ADP + Diphosphate in the cytosol. adenylate kinase (Inorganic triphosphate) (EC 2.7.4.3), encoded by 411463.4.peg.1580. MetaNetX MNXR480.
- Reduced thioredoxin + UTP => dUTP + H2O + Oxidized thioredoxin in the cytosol. ribonucleoside-triphosphate reductase (UTP) (EC 1.17.4.2), encoded by 411463.4.peg.1528 and 411463.4.peg.1529. KEGG R02023; MetaNetX MNXR104079.
- AMP + dUTP <=> ADP + dUDP in the cytosol. adenylate kinase (dUTP), encoded by 411463.4.1580_17.peg.
- ATP + dUMP <=> ADP + dUDP in the cytosol. ATP:dUMP Phosphotransferase (EC 3.2.1.18), encoded by 411463.4.peg.2484. MetaNetX MNXR70065.
- dUMP + 5,10-Methylenetetrahydrofolate => 7,8-Dihydrofolate + dTMP in the cytosol. Thymidylate Synthase (EC 2.1.1.45), encoded by 411463.4.2512_20.peg. KEGG R02101; MetaNetX MNXR104889.
- ATP + dTMP => ADP + dTDP in the cytosol. DTMP Kinase (EC 2.7.4.12, 2.7.4.13, 2.7.4.9), no gene assigned. Rhea 13520; KEGG R02094; MetaNetX MNXR97804.
- ATP + UMP <=> ADP + UDP in the cytosol. UMP Kinase (EC 2.7.4.14, 2.7.4.22, 2.7.4.4), encoded by 411463.4.peg.2484. KEGG R00158; MetaNetX MNXR105118.
- AMP + UTP <=> ADP + UDP in the cytosol. Uridine triphosphate:AMP phosphotransferase (EC 2.7.4.10), encoded by 411463.4.1580_17.peg. MetaNetX MNXR73615.